Proline degradation in Humibacter BT305

Genome GCA_003347035.1 (Actinomycetota); 2 of 2 orthologous groups present.

- AdhE, Succinate-semialdehyde dehydrogenase (COG1012; EC 1.2.1.16): DVJ78_01165 (AXH34220.1, 1169 aa), DVJ78_01345 (AXH34247.1, 458 aa), DVJ78_01685 (AXH34302.1, 477 aa), DVJ78_01720 (AXH34308.1, 518 aa), DVJ78_02185 (AXH37102.1, 1181 aa), DVJ78_03845 (AXH34659.1, 457 aa), DVJ78_03855 (AXH37147.1, 493 aa), DVJ78_06370 (AXH35083.1, 502 aa), DVJ78_09745 (AXH35647.1, 503 aa), DVJ78_10730 (AXH35814.1, 464 aa), DVJ78_16605 (AXH36815.1, 524 aa), DVJ78_17160 (AXH36909.1, 484 aa), DVJ78_17165 (AXH36910.1, 483 aa)
  (1) succinate semialdehyde + NADP(+) + H2O = succinate + NADPH + 2 H(+). (2) succinate semialdehyde + NAD(+) + H2O = succinate + NADH + 2 H(+)
- PutA, Proline dehydrogenase (COG0506; EC 1.5.5.2): DVJ78_01165 (AXH34220.1, 1169 aa), DVJ78_02185 (AXH37102.1, 1181 aa)
  L-proline + a quinone = (S)-1-pyrroline-5-carboxylate + a quinol + H(+)
